Pon2
Organism: Mus musculus (translated from human by orthology)
Evidence: text mining, prediction, high-throughput screens or automatic expansion of pathway diagrams; not curated as such by hand
Identifier: Q62086
Protein name: Serum paraoxonase/arylesterase 2

Text-mined or predicted regulation:
- E2f4 (Transcription factor E2F4) regulates transcription of Pon2 [HTRIdb, PAZAR, DoRothEA confidence D; PMID 17531812]
- Jdp2 (Jun dimerization protein 2) induces transcription of Pon2 [ExTRI; PMID 15544923]
- Jun (Transcription factor Jun) induces transcription of Pon2 [ExTRI; PMID 15544923]
- Transcription factors without a cited paper, each regulates transcription of Pon2: Cebpa, Hnf4a, Stat1, Tfap2c [PAZAR, DoRothEA confidence D]; Nr3c1 [ENCODE-proximal]